One subsystem of EMBL GEMs Loktanella pyoseonensis DSM 21424, a genome-scale metabolic model of Loktanella pyoseonensis DSM 21424: 5 reactions and 1 gene.
The model file names no subsystems; reactions are grouped by the subsystem or pathway that their identifiers have in BiGG, VMH, KEGG or MetaCyc, so a group may be only a fragment of its pathway.

1. Acetyl CoA C acyltransferase  decanoyl CoA, EC 2.3.1.16
   Acetyl-CoA + Decanoyl CoA <-> 3-Oxododecanoyl-CoA + Coenzyme A  (cytosol)

2. Acetyl CoA C acyltransferase  dodecanoyl CoA
   Acetyl-CoA + Dodecanoyl CoA n C120CoA <-> 3-Oxotetradecanoyl-CoA + Coenzyme A  (cytosol)

3. Acyl CoA dehydrogenase  2 methylbutnoyl CoA, EC 1.3.99.2
   O2 + 2 2-Methylbutanoyl-CoA -> 2 H2O + 2 Trans-2-Methylbut-2-enoyl-CoA  (cytosol)
   Genes: WP_090114438.1

4. Acyl CoA dehydrogenase  decanoyl CoA, EC 1.1.1, 1.3.99.3
   Nicotinamide adenine dinucleotide + Decanoyl CoA <-> Trans-Dec-2-enoyl-CoA + H+ + Nicotinamide adenine dinucleotide - reduced  (cytosol)
   Genes: WP_090114438.1

5. Acyl CoA dehydrogenase  dodecanoyl CoA
   Nicotinamide adenine dinucleotide + Dodecanoyl CoA n C120CoA <-> H+ + Nicotinamide adenine dinucleotide - reduced + Trans Dodec 2 enoyl CoA  (cytosol)
   Genes: WP_090114438.1

Subsystem: Lipids